Pathway: Pantothenate and CoA biosynthesis - Piezobacter thermophilus JCM 14636
KEGG pathway pthr00770
Organism: Piezobacter thermophilus JCM 14636 (Prokaryotes > Bacteria > Alphaproteobacteria > Rhodobacterales)
The steps and any description are KEGG's general ones. This genome's genes are matched to them by orthology.
Only part of this genome's gene assignments is listed here.
Class: Metabolism > Metabolism of cofactors and vitamins

[Reactions]
* Pantetheine 4'-phosphate <=> Dephospho-CoA. Dephospho-CoA + H2O <=> Pantetheine 4'-phosphate + AMP (R03036, EC 3.6.1.9). Catalysed by nucleoside triphosphate diphosphatase: mazG (JCM14636_12550).
